Starch and sucrose metabolism in unclassified Clostridiales 6 (metagenomic species pangenome msp_1032)
Subsystem of Gut microbiome atlas model msp_1032, a genome-scale metabolic model of unclassified Clostridiales 6 (metagenomic species pangenome msp_1032). It holds 5 reactions.
The model file names no subsystems; reactions are grouped by the subsystem or pathway that their identifiers have in BiGG, VMH, KEGG or MetaCyc, so a group may be only a fragment of its pathway.

reaction | equation | compartment | EC | gene rule | PMID
rxn00020: beta-D-Glucoside glucohydrolase | H2O + CELB -> 2 beta-D-Glucose | cytosol | 3.2.1.21 | - | -
rxn00222: 1,4-beta-D-Glucan glucohydrolase | H2O + CELB -> 2 D-Glucose | cytosol | 3.2.1.74, 3.2.1.21 | - | -
rxn00695: ATP:alpha-D-glucose-1-phosphate adenyltransferase | ATP + Glucose-1-phosphate <-> PPi + ADPglucose | cytosol | 2.7.7.27 | - | -
rxn06403: D-Glucoside glucohydrolase | H2O + D-Glucoside -> D-Glucose + ROH | cytosol | 3.2.1.21 | - | -
rxn06097: 1,4-alpha-D-Glucan maltohydrolase | Starch -> 4 D-Glucose + Maltose | cytosol | 3.2.1.2 | - | -